Organism: Leeia aquatica. Proteins placed by automatic annotation (unreviewed entries).

Member: acyl phosphate:glycerol-3-phosphate acyltransferase (EC 2.3.1.275). Genes: plsY (HF682_12575, A0A847SAR6)
  an acyl phosphate + sn-glycerol 3-phosphate = a 1-acyl-sn-glycero-3-phosphate + phosphate [RHEA:34075]
Member: phosphate acyltransferase (EC 2.3.1.274). Genes: plsX (HF682_04690, A0A847SBH3)
  a fatty acyl-[ACP] + phosphate = an acyl phosphate + holo-[ACP] [RHEA:42292]

Pathway: phospholipid metabolism (lipid metabolism) in Leeia aquatica.
